# Non-homologous end-joining - Diaphorobacter ruginosibacter
KEGG pathway drg03450
Organism: Diaphorobacter ruginosibacter (Prokaryotes > Bacteria > Betaproteobacteria > Diaphorobacter)
Projected from a reference pathway through KEGG orthologs, so not all of it need apply to this organism.
Only part of this genome's gene assignments is listed here.
Class: Genetic Information Processing > Replication and repair

Genes
- ligD (H9K76_13420): DNA ligase D [K01971; EC 6.5.1.1]
- H9K76_13425: Ku protein [K10979]
